# Glyoxylate and dicarboxylate metabolism - Coccomyxa subellipsoidea
KEGG pathway csl00630
Organism: Coccomyxa subellipsoidea (Eukaryotes > Plants > Green algae > Trebouxiophyceae)
Projected from a reference pathway through KEGG orthologs, so not all of it need apply to this organism.
Class: Metabolism > Carbohydrate metabolism

## Photorespiration (module M00532, complete in this genome)
1. D-Ribulose 1,5-bisphosphate => 2-Phosphoglycolate + 3-Phospho-D-glycerate. D-Ribulose 1,5-bisphosphate + Oxygen <=> 3-Phospho-D-glycerate + 2-Phosphoglycolate (R03140, EC 4.1.1.39). Catalysed by ribulose-bisphosphate carboxylase large chain: rbcL (CospP_p075); ribulose-bisphosphate carboxylase small chain: COCSUDRAFT_65708.
2. 2-Phosphoglycolate => Glycolate. 2-Phosphoglycolate + H2O <=> Glycolate + Orthophosphate (R01334, EC 3.1.3.18). Catalysed by phosphoglycolate phosphatase: COCSUDRAFT_61099.
3. Glycolate + Oxygen <=> Glyoxylate + Hydrogen peroxide (R00475, EC 1.1.3.15). Catalysed by (S)-2-hydroxy-acid oxidase: COCSUDRAFT_28454.
4. Hydrogen peroxide => Oxygen. 2 Hydrogen peroxide <=> Oxygen + 2 H2O (R00009, EC 1.11.1.6). Catalysed by catalase: COCSUDRAFT_15220, COCSUDRAFT_25301, COCSUDRAFT_37867, COCSUDRAFT_38659.
5. From the product of step 3: Glyoxylate + L-Glutamate => 2-Oxoglutarate + Glycine. Glycine + 2-Oxoglutarate <=> Glyoxylate + L-Glutamate (R00372, EC 2.6.1.4, 2.6.1.44). Catalysed by alanine-glyoxylate transaminase / (R)-3-amino-2-methylpropionate-pyruvate transaminase: COCSUDRAFT_29200; alanine-glyoxylate transaminase / serine-glyoxylate transaminase / serine-pyruvate transaminase: COCSUDRAFT_23313, COCSUDRAFT_53254, COCSUDRAFT_66174; glutamate--glyoxylate aminotransferase: COCSUDRAFT_26706.
  Alternative to step 5: Glyoxylate => Glycine. L-Alanine + Glyoxylate <=> Pyruvate + Glycine (R00369, EC 2.6.1.44). Catalysed by alanine-glyoxylate transaminase / (R)-3-amino-2-methylpropionate-pyruvate transaminase: COCSUDRAFT_29200; alanine-glyoxylate transaminase / serine-glyoxylate transaminase / serine-pyruvate transaminase: COCSUDRAFT_23313, COCSUDRAFT_53254, COCSUDRAFT_66174; glutamate--glyoxylate aminotransferase: COCSUDRAFT_26706.
6. Glycine => L-Serine. 5,10-Methylenetetrahydrofolate + Glycine + H2O <=> Tetrahydrofolate + L-Serine (R00945, EC 2.1.2.1). Catalysed by glycine hydroxymethyltransferase: COCSUDRAFT_59654, COCSUDRAFT_65461.
7. L-Serine + Glyoxylate <=> Hydroxypyruvate + Glycine (R00588, EC 2.6.1.45). Catalysed by alanine-glyoxylate transaminase / serine-glyoxylate transaminase / serine-pyruvate transaminase: COCSUDRAFT_23313, COCSUDRAFT_53254, COCSUDRAFT_66174.
8. Hydroxypyruvate => D-Glycerate. D-Glycerate + NAD+ <=> Hydroxypyruvate + NADH + H+ (R01388, EC 1.1.1.29). Catalysed by glycerate dehydrogenase: COCSUDRAFT_23324. Alternatively: D-Glycerate + NADP+ <=> Hydroxypyruvate + NADPH + H+ (R01392, EC 1.1.1.79). Catalysed by glyoxylate/succinic semialdehyde reductase: COCSUDRAFT_14707.
9. D-Glycerate => 3-Phospho-D-glycerate. ATP + D-Glycerate <=> ADP + 3-Phospho-D-glycerate (R01514, EC 2.7.1.31). Catalysed by D-glycerate 3-kinase: COCSUDRAFT_33494.
10. From the product of step 7: Glycine => Ammonia. Glycine + Tetrahydrofolate + NAD+ <=> 5,10-Methylenetetrahydrofolate + Ammonia + CO2 + NADH + H+ (R01221, EC 1.4.1.27). Catalysed by glycine cleavage system P protein (glycine dehydrogenase): COCSUDRAFT_52793; dihydrolipoyl dehydrogenase: COCSUDRAFT_35270, COCSUDRAFT_67663; glycine cleavage system T protein (aminomethyltransferase): COCSUDRAFT_28888; glycine cleavage system H protein: COCSUDRAFT_17602.

## Glyoxylate cycle (module M00012, partly present)
1. Acetyl-CoA + Oxaloacetate <=> Citrate. Citrate + CoA <=> Acetyl-CoA + H2O + Oxaloacetate (R00351, EC 2.3.3.1). Catalysed by citrate synthase: COCSUDRAFT_29458, COCSUDRAFT_52535.
2. Citrate <=> cis-Aconitate. Citrate <=> cis-Aconitate + H2O (R01325, EC 4.2.1.3). Catalysed by aconitate hydratase: COCSUDRAFT_27212.
3. cis-Aconitate <=> Isocitrate. Isocitrate <=> cis-Aconitate + H2O (R01900, EC 4.2.1.3). Catalysed by aconitate hydratase: COCSUDRAFT_27212.
4. Isocitrate => Glyoxylate. Reaction R00479. No gene is listed for this step.
5. Acetyl-CoA + Glyoxylate <=> (S)-Malate. (S)-Malate + CoA <=> Acetyl-CoA + H2O + Glyoxylate (R00472, EC 2.3.3.9). Catalysed by malate synthase: COCSUDRAFT_30369.
6. (S)-Malate <=> Oxaloacetate. (S)-Malate + NAD+ <=> Oxaloacetate + NADH + H+ (R00342, EC 1.1.1.37). Catalysed by malate dehydrogenase: COCSUDRAFT_22780, COCSUDRAFT_29829; malate dehydrogenase: COCSUDRAFT_14794, COCSUDRAFT_22460, COCSUDRAFT_54363.

## Further reactions
  Acetyl-CoA => Acetoacetyl-CoA. 2 Acetyl-CoA <=> CoA + Acetoacetyl-CoA (R00238, EC 2.3.1.9). Catalysed by acetyl-CoA C-acetyltransferase: COCSUDRAFT_37141.
  Propanoyl-CoA => (S)-Methylmalonyl-CoA. ATP + Propanoyl-CoA + HCO3- <=> ADP + Orthophosphate + (S)-Methylmalonyl-CoA (R01859, EC 6.4.1.3). Catalysed by propionyl-CoA carboxylase beta subunit: COCSUDRAFT_67636.
  Formate <=> CO2. Formate + NAD+ <=> H+ + CO2 + NADH (R00519, EC 1.17.1.9). Catalysed by formate dehydrogenase: COCSUDRAFT_37789, COCSUDRAFT_57670.
  Oxalate => Oxalyl-CoA. ATP + Oxalate + CoA <=> AMP + Diphosphate + Oxalyl-CoA (R01558, EC 6.2.1.8). Catalysed by oxalate---CoA ligase: COCSUDRAFT_25469.
  Glycolate <=> Glyoxylate. Glycolate + NADP+ <=> Glyoxylate + NADPH + H+ (R00465, EC 1.1.1.79). Catalysed by glyoxylate/succinic semialdehyde reductase: COCSUDRAFT_14707.
  Glycolate <=> Glyoxylate. Glycolate + NAD+ <=> Glyoxylate + NADH + H+ (R00717, EC 1.1.1.29). Catalysed by glycerate dehydrogenase: COCSUDRAFT_23324.
  L-Glutamate => L-Glutamine. ATP + L-Glutamate + Ammonia <=> ADP + Orthophosphate + L-Glutamine (R00253, EC 6.3.1.2). Catalysed by glutamine synthetase: COCSUDRAFT_23194, COCSUDRAFT_23517, COCSUDRAFT_30043, COCSUDRAFT_31742.
  L-Glutamine + 2-Oxoglutarate => L-Glutamate. 2 L-Glutamate + 2 Oxidized ferredoxin <=> L-Glutamine + 2-Oxoglutarate + 2 Reduced ferredoxin + 2 H+ (R00021, EC 1.4.7.1). Catalysed by glutamate synthase (ferredoxin): COCSUDRAFT_22625.
  Acetate => Acetyl-CoA. ATP + Acetate + CoA <=> AMP + Diphosphate + Acetyl-CoA (R00235, EC 6.2.1.1). Catalysed by acetyl-CoA synthetase: COCSUDRAFT_24798, COCSUDRAFT_28174.
  N-Formylderivatives => Formate. Formamide + H2O <=> Formate + Ammonia (R00524, EC 3.5.1.49). Catalysed by formamidase: COCSUDRAFT_22920.

## Compounds on the reference map, across all species
Oxygen; CO2; Ammonia; Pyruvate; Acetyl-CoA; L-Glutamate; 2-Oxoglutarate; Hydrogen peroxide; Acetate; Oxaloacetate; Glycine; Succinate; Glyoxylate; Formate; L-Glutamine; L-Serine; Succinyl-CoA; Propanoyl-CoA; Glycerone phosphate; Butanoyl-CoA; (S)-Malate; Citrate; Glycolate; Hydroxypyruvate; 3-Phospho-D-glycerate; Oxalate; D-Glycerate; Glycolaldehyde; Isocitrate; Oxalyl-CoA; Acetoacetyl-CoA; cis-Aconitate; meso-Tartaric acid; 2-Phospho-D-glycerate; (S)-Methylmalonyl-CoA; Formyl-CoA; Crotonoyl-CoA; Pentanoyl-CoA; (R,R)-Tartaric acid; Dihydroxyfumarate; 2-Phosphoglycolate; 4-Hydroxy-2-oxoglutarate; 2-Hydroxy-3-oxopropanoate; D-Ribulose 1,5-bisphosphate; (R)-Methylmalonyl-CoA; Ethylene glycol; Mesaconate; 3-Ethylmalate; 3-Oxalomalate; 3-Propylmalate; Formyl phosphate; 2-Hydroxy-3-oxoadipate; 2-Hydroxy-3-oxosuccinate; trans-2,3-Epoxysuccinate; (R)-3-Hydroxybutanoyl-CoA; L-threo-3-Methylaspartate; L-Malyl-CoA; L-erythro-3-Methylmalyl-CoA; 2-Methylfumaryl-CoA; N-Formylderivatives; (2S)-Ethylmalonyl-CoA; (2S)-Methylsuccinyl-CoA; (2R)-Ethylmalonyl-CoA; D-Ribulose 1-phosphate

## Modules complete in this genome
  Glycine cleavage system (M00621)
  Photorespiration (M00532)

## Related pathways
  Glycolysis / Gluconeogenesis; Citrate cycle (TCA cycle); Pentose phosphate pathway; Ascorbate and aldarate metabolism; Fatty acid degradation; Purine metabolism; Alanine, aspartate and glutamate metabolism; Glycine, serine and threonine metabolism; Pyruvate metabolism; Carbon fixation by Calvin cycle; Vitamin B6 metabolism; Nitrogen metabolism
